Urate degradation in Paracoccus thiocyanatus

Class: Purine metabolism. Proteins placed by automatic annotation (unreviewed entries).

Other members. Genes: DIE28_04075 (A0A3D8PF95)
